Tricarboxylic acid cycle in Pseudocohnilembus persalinus

Class: Carbohydrate metabolism. Proteins placed by automatic annotation (unreviewed entries).

Sub-pathway: isocitrate from oxaloacetate
Step 1 of 2: citrate synthase (unknown stereospecificity) (EC 2.3.3.16); citrate (Si)-synthase (EC 2.3.3.1). Genes: PPERSA_12503 (A0A0V0QPQ9)
  oxaloacetate + acetyl-CoA + H2O = citrate + CoA + H(+) [RHEA:16845]

Sub-pathway: succinate from succinyl-CoA (ligase route)
Step 1 of 1: succinate--CoA ligase (ADP-forming) (EC 6.2.1.5). Genes: PPERSA_03154 (A0A0V0QIW8), PPERSA_06891 (A0A0V0QY64)
  succinate + ATP + CoA = succinyl-CoA + ADP + phosphate [RHEA:17661]

Sub-pathway: fumarate from succinate (eukaryal route)
Step 1 of 1: succinate dehydrogenase (EC 1.3.5.1). Genes: PPERSA_00506 (A0A0V0QHX1), PPERSA_02833 (A0A0V0QMH0)
  a quinone + succinate = fumarate + a quinol [RHEA:40523]

Not placed at a step:
Other members. Genes: PPERSA_11699 (A0A0V0R107), PPERSA_03357 (A0A0V0R1K0), PPERSA_07776 (A0A0V0R9W5)
